# Cell wall organisation > hemicellulose > xylan > biosynthesis > xylosyltransferase activities > xylosyltransferase (IRX14)

Organism: Lolium perenne
Source: MapMan bin assignment (PLAZA 5.0)

Genes assigned to this bin (1):
- V3.Lp_chr7_0.1G10984

Identifier: 21.2.2.1.3.3
Parent bin: Cell wall organisation > hemicellulose > xylan > biosynthesis > xylosyltransferase activities
